UGT2B10: predicted functional interactions
Reactome functional interaction network. Organism: Homo sapiens.

UGT2B10 has a predicted functional interaction (classifier score) with UGT2B11 (0.94), UGT2B15 (0.91), UGT2B28 (0.96), UGT2B4 (0.88), UGT2B7 (0.90).